Homologous recombination - Nitrosomonas communis
KEGG pathway nco03440
Organism: Nitrosomonas communis (Prokaryotes > Bacteria > Betaproteobacteria > Nitrosomonas)
Derived from the reference map by orthology, which does not show that the pathway is active here.
Class: Genetic Information Processing > Replication and repair

Genes:
AAW31_09715: single-stranded DNA exonuclease [K07462; EC 3.1.-.-]
AAW31_00505: single-stranded DNA-binding protein [K03111]
AAW31_07690: recombinase RecA [K03553]
AAW31_03430: DNA polymerase I [K02335; EC 2.7.7.7]
AAW31_01445: ATP-dependent DNA helicase RuvA [K03550]
AAW31_01440: ATP-dependent DNA helicase RuvB [K03551; EC 5.6.2.4]
AAW31_01450: crossover junction endodeoxyribonuclease RuvC [K01159; EC 3.1.21.10]
AAW31_03385: ATP-dependent DNA helicase RecG [K03655; EC 5.6.2.4]
AAW31_12530: recombinase RecD [K03581; EC 3.1.11.5]
dnaE (AAW31_16445): DNA polymerase III subunit alpha [K02337; EC 2.7.7.7]
AAW31_01660: DNA polymerase III subunit beta [K02338; EC 2.7.7.7]
AAW31_14770: DNA polymerase III subunits gamma and tau [K02343; EC 2.7.7.7]
AAW31_03500: DNA polymerase III subunit delta [K02340; EC 2.7.7.7]
AAW31_13675: DNA polymerase III subunit delta' [K02341; EC 2.7.7.7]
AAW31_00850: DNA polymerase III subunit epsilon [K02342; EC 2.7.7.7]
AAW31_07350: ethanolamine utilization protein [K02342; EC 2.7.7.7]
AAW31_17710: DNA polymerase III subunit chi [K02339; EC 2.7.7.7]
AAW31_18335: primosomal protein DnaI [K04066; EC 5.6.2.4]
AAW31_13410: prepilin peptidase [K02686]
